N-acetylneuraminate metabolism in Streptomyces griseoflavus Tu4000

Class: Amino-sugar metabolism. Proteins placed by automatic annotation (unreviewed entries).

Member: N-acylneuraminate cytidylyltransferase (EC 2.7.7.43). Genes: SSRG_02341 (D9XTM4)
  an N-acylneuraminate + CTP = a CMP-N-acyl-beta-neuraminate + diphosphate [RHEA:11344]
